EMBL GEMs Sinosporangium album CPCC 201354: genome-scale metabolic model of Sinosporangium album CPCC 201354
Built automatically with CarveMe from the RefSeq genome (Machado et al. 2018, PMID 30192979).

The model has 1504 reactions, 1096 metabolites and 895 genes. Metabolites by compartment: cytosol 797, periplasm 156, extracellular space 143.
The model file names no subsystems; reactions are grouped by the subsystem or pathway that their identifiers have in BiGG, VMH, KEGG or MetaCyc, so a group may be only a fragment of its pathway.

Subsystems (reactions, genes):
- Exchange and demand reactions: 147, 0
- Cofactor and Prosthetic Group Biosynthesis: 126, 125
- Cell Envelope Biosynthesis: 109, 51
- Transport, Inner Membrane: 106, 74
- Glycerophospholipid metabolism: 88, 17
- Nucleotide Salvage Pathway: 86, 63
- Alternate Carbon Metabolism: 65, 74
- Transport: 65, 63
- Membrane Lipid Metabolism: 51, 34
- Transport, Outer Membrane Porin: 51, 2
- Inorganic Ion Transport and Metabolism: 29, 19
- Murein Recycling: 28, 19
- Arginine and proline metabolism: 27, 33
- Reactions with no subsystem: 25, 17
- Transport, extracellular: 24, 11
- Purine and Pyrimidine Biosynthesis: 21, 27
- Glycolysis / Gluconeogenesis: 21, 34
- Valine, leucine, and isoleucine metabolism: 20, 25
- Methionine Metabolism: 20, 18
- Tyrosine, Tryptophan, and Phenylalanine Metabolism: 20, 27
- Histidine metabolism: 16, 19
- Oxidative Phosphorylation: 14, 22
- Folate Metabolism: 14, 13
- Threonine and Lysine Metabolism: 13, 18
- Membrane Metabolism: 12, 6
- Pentose phosphate pathway: 11, 12
- Murein Biosynthesis: 11, 5
- Pyruvate metabolism: 10, 9
- Transport, Outer Membrane: 9, 2
- Cysteine Metabolism: 9, 17
- Glycine and Serine Metabolism: 9, 11
- PHAs Metabolism: 8, 1
- Citric Acid Cycle: 8, 15
- Amino acids and related molecules: 8, 6
- Central Metabolism: 8, 13
- Anaplerotic Reactions: 8, 8
- Vitamins and Cofactor Biosynthesis: 7, 6
- Phosphate and sulfur: 7, 1
- Lipids: 6, 6
- Carbohydrates and related molecules: 6, 4
- Lysine metabolism: 6, 7
- Aromatic Compound degradation: 6, 3
- Fatty acid activation: 6, 5
- Tyrosine metabolism: 5, 4
- Aromatic Compounds Degradation, B Ketoadipate pathway: 5, 5
- 4 hydroxyphenylacetate catabolism: 5, 5
- Alanine and Aspartate Metabolism: 5, 10
- Polyprenyl Metabolism: 5, 2
- Sulfur metabolism: 5, 3
- Glutamate metabolism: 5, 7
- Nitrogen metabolism: 5, 5
- Butanoate metabolism: 4, 7
- TCA cycle: 4, 5
- Redox Metabolism: 4, 6
- Valine, leucine and isoleucine degradation: 4, 4
- Fatty Acid Metabolism: 4, 1
- Fatty Acid Degradation: 3, 6
- Propanoate metabolism: 3, 6
- Amino Acid Metabolism: 3, 5
- Methylglyoxal Metabolism: 3, 7
- Membrane bioenergetics: 3, 1
- Fructose and mannose metabolism: 3, 4
- Galactose metabolism: 3, 0
- Glyoxylate and dicarboxylate metabolism: 3, 7
- Glycine, serine, alanine, and threonine metabolism: 3, 4
- Fatty acid synthesis: 3, 2
- Nucleotide Metabolism: 2, 2
- Nucleotides: 2, 3
- Purine synthesis: 2, 1
- Coenzymes and prosthetic groups: 2, 2
- Glycerolipid metabolism: 2, 2
- Glycine, serine and threonine metabolism: 2, 4
- Other Amino Acid Metabolism: 2, 3
- Pyrimidine metabolism: 2, 2
- Folate biosynthesis: 2, 2
- Riboflavin metabolism: 2, 2
- Energy Metabolism: 2, 3
- Glyoxylate Metabolism: 2, 2
- Starch and sucrose metabolism: 2, 2
- Sugar Metabolism: 2, 2
- Biomass and maintenance functions: 2, 4
- Gluconeogenesis: 2, 4
- Respiration: 2, 2
- Cofactor Metabolism: 2, 2
- Ubiquinone and other terpenoid-quinone biosynthesis: 1, 1
- Benzoate degradation: 1, 2
- Aminosugars metabolism: 1, 1
- IMP Biosynthesis: 1, 3
- Ubiquinone Biosynthesis: 1, 1
- ATP-driven transport: 1, 3
- Urea cycle/amino group metabolism: 1, 1
- Alternate Carbon and Nitrogen source, Amines and Polyamines Metabolism: 1, 3
- Cellulose Metabolism: 1, 0
- UTP/CTP de novo Synthesis: 1, 1
- Methane metabolism: 1, 2
- Respiratory chain: 1, 2
- One carbon pool by folate: 1, 1
- Putative Transporters: 1, 1
- Calvin cycle/Pentose phosphate pathway: 1, 0
- Glutathione metabolism: 1, 1
- Terpenoid backbone biosynthesis: 1, 1
- Fatty acid elongation: 1, 2
- Channel-type facilitator: 1, 1
- Laminarine Metabolism: 1, 1
- Inositol phosphate metabolism: 1, 1
- 1 2 Propanediol Catabolism: 1, 1
- Inositol Metabolism: 1, 2
- NAD Metabolism: 1, 1
- Nicotinate and nicotinamide metabolism: 1, 1
- Purine metabolism: 1, 2
- Other: 1, 0
- Nitrite metabolism: 1, 1
- Photorespiration/Glyoxylate Degredation: 1, 0
- Aromatic Acid Breakdown: 1, 2
- CoA Biosynthesis: 1, 1
- Pyridoxine Metabolism: 1, 1
- Alternate Carbon source: 1, 0
- Secondary transporters: 1, 0
- Oxidoreduction of electron transfer metabolites: 1, 1
- Cofactor and Prosthetic Group Metabolism: 1, 4
- Tryptophan metabolism: 1, 4

Biomass reaction Biomass reaction: 0.000215957 10-Formyltetrahydrofolate + 0.497466 L-Alanine + 0.000215957 S-Adenosyl-L-methionine + 0.286451 L-Arginine + 0.233442 L-Asparagine + 0.233442 L-Aspartate + 52.4155 ATP + 0.00504062 Calcium + 0.00504062 Chloride + 0.000557809 Coenzyme A + 9.68419e-05 Co2+ + 0.129292 CTP + 0.000686609 Cu2+ + 0.0886878 L-Cysteine + 0.0253397 DATP + 0.0261638 DCTP + 0.0261638 DGTP + 0.0253397 DTTP + 0.000215957 Flavin adenine dinucleotide oxidized + 0.00650293 Fe2+ + 0.00756142 Fe3+ + 0.254849 L-Glutamine + 0.254849 L-Glutamate + 0.59329 Glycine + 0.208303 GTP + 47.0666 H2O + 0.0917461 L-Histidine + 0.281354 L-Isoleucine + 0.189029 Potassium + 0.436303 L-Leucine + 0.332324 L-Lysine + 0.148832 L-Methionine + 0.00840103 Magnesium + 0.000215957 5,10-Methylenetetrahydrofolate + 0.000669178 Mn2+ + 9.68419e-05 Menaquinol 8 + 0.00177318 Nicotinamide adenine dinucleotide + 0.000432883 Nicotinamide adenine dinucleotide phosphate + 0.179414 L-Phenylalanine + 0.214074 L-Proline + 0.000215957 Pyridoxal 5'-phosphate + 0.000215957 Riboflavin + 0.208977 L-Serine + 0.004201 Sulfate + 0.000215957 5,6,7,8-Tetrahydrofolate + 0.000215957 Thiamine diphosphate + 0.245675 L-Threonine + 0.0550478 L-Tryptophan + 0.133541 L-Tyrosine + 0.0968419 Undecaprenyl-diphospho-N-acetylmuramoyl-(N-acetylglucosamine)-L-ala-D-glu-meso-2,6-diaminopimeloyl-D-ala-D-ala + 0.139553 UTP + 0.409798 L-Valine + 0.000330231 Zinc => 52.2462 ADP + 52.2462 H+ + 52.242 Phosphate + 0.749462 Diphosphate